Fructose and mannose metabolism in [Faecalibacterium] sp. CAG:74 (metagenomic species pangenome msp_0034)
Subsystem of Gut microbiome atlas model msp_0034, a genome-scale metabolic model of [Faecalibacterium] sp. CAG:74 (metagenomic species pangenome msp_0034). It holds 17 reactions.
The model file names no subsystems; reactions are grouped by the subsystem or pathway that their identifiers have in BiGG, VMH, KEGG or MetaCyc, so a group may be only a fragment of its pathway.

1. D-Glucitol:NAD+ 2-oxidoreductase, EC 1.1.1.14, 1.1.1.15
   NAD + Sorbitol <=> NADH + H+ + D-Fructose  (cytosol)

2. Protein-N(pai)-phosphohistidine:sugar N(pai)-phosphotransferase, EC 2.7.1.69
   H+ + D-Fructose + Protein N-pros-phosphohistidine => D-fructose-1-phosphate + Protein histidine  (cytosol)

3. ATP:D-fructose-1-phosphate 6-phosphotransferase, EC 2.7.1.56
   ATP + D-fructose-1-phosphate => ADP + D-fructose-1,6-bisphosphate  (cytosol)

4. D-Fructose 1-phosphate D-glyceraldehyde-3-phosphate-lyase, EC 4.1.2.13
   D-fructose-1-phosphate => Glycerone-phosphate + D-Glyceraldehyde  (cytosol)

5. L-Fuculose-1-phosphate lactaldehyde-lyase, EC 4.1.2.17
   L-Fuculose1-phosphate <=> Glycerone-phosphate + L-Lactaldehyde  (cytosol)

6. L-Rhamnulose-1-phosphate lactaldehyde-lyase, EC 4.1.2.19
   L-Rhamnulose 1-phosphate <=> Glycerone-phosphate + L-Lactaldehyde  (cytosol)

7. rxn01619, EC 4.1.2.-
   2-Dehydro-3-deoxy-L-rhamnonate <=> Pyruvate + L-Lactaldehyde  (cytosol)

8. ATP:D-glucose 6-phosphotransferase, EC 2.7.1.1, 2.7.1.7
   ATP + D-Mannose => ADP + D-mannose-6-phosphate  (cytosol)

9. D-Mannose 6-phosphate 1,6-phosphomutase, EC 5.4.2.8
   D-mannose-6-phosphate <=> D-Mannose1-phosphate  (cytosol)

10. GTP:alpha-D-mannose-1-phosphate guanylyltransferase, EC 2.7.7.13
   GTP + D-Mannose1-phosphate <=> PPi + GDP-mannose  (cytosol)

11. GDPmannose 4,6-hydro-lyase, EC 4.2.1.47
   GDP-mannose => H2O + GDP-4-dehydro-D-rhamnose  (cytosol)

12. GDP-L-fucose:NADP+ 4-oxidoreductase (3,5-epimerizing), EC 1.1.1.271
   NADPH + H+ + GDP-4-dehydro-D-rhamnose => NADP + GDP-L-fucose  (cytosol)

13. GTP:L-fucose-1-phosphate guanylyltransferase, EC 2.7.7.30
   GTP + L-Fucose 1-phosphate <=> PPi + GDP-L-fucose  (cytosol)

14. L-Rhamnose ketol-isomerase, EC 5.3.1.14
   L-Rhamnose <=> L-Rhamnulose  (cytosol)

15. ATP:L-rhamnulose 1-phosphotransferase, EC 2.7.1.5
   ATP + L-Rhamnulose <=> ADP + L-Rhamnulose 1-phosphate  (cytosol)

16. ATP:6-deoxy-L-galactose 1-phosphotransferase, EC 2.7.1.52
   ATP + L-Fucose <=> ADP + L-Fucose 1-phosphate  (cytosol)

17. Protein-N(pai)-phosphohistidine:sugar N(pai)-phosphotransferase, EC 2.7.1.69
   H+ + D-Mannose + Protein N-pros-phosphohistidine => D-mannose-6-phosphate + Protein histidine  (cytosol)